Threonine and Lysine Metabolism in Basilea psittacipulmonis DSM 24701
Subsystem of EMBL GEMs Basilea psittacipulmonis DSM 24701, a genome-scale metabolic model of Basilea psittacipulmonis DSM 24701. It holds 13 reactions and 13 genes.
The model file names no subsystems; reactions are grouped by the subsystem or pathway that their identifiers have in BiGG, VMH, KEGG or MetaCyc, so a group may be only a fragment of its pathway.

reaction | equation | compartment | EC | gene rule | PMID
Aspartate-semialdehyde dehydrogenase | L-Aspartate 4-semialdehyde + NADP+ + Phosphate <=> 4-Phospho-L-aspartate + H+ + NADPH | cytosol | 1.2.1.11 | WP_038500099.1 | -
Aspartate kinase | L-Aspartate + ATP <=> 4-Phospho-L-aspartate + ADP | cytosol | 2.7.2.4 | WP_038499848.1 | -
L-allo-threonine dehydrogenase | L-Allo-threonine + NADP+ <=> L-2-Amino-3-oxobutanoate + H+ + NADPH | cytosol | 1.1.1.381 | WP_038497718.1 | -
Dihydrodipicolinate synthase | L-Aspartate 4-semialdehyde + Pyruvate => 2,3-Dihydrodipicolinate + H+ + 2 H2O | cytosol | - | WP_038500233.1 | -
Dihydrodipicolinate reductase (NADPH) | 2,3-Dihydrodipicolinate + H+ + NADPH => NADP+ + 2,3,4,5-Tetrahydrodipicolinate | cytosol | 1.3.1.26 | WP_038500561.1 | -
Tetrahydrodipicolinate succinylase | H2O + Succinyl-CoA + 2,3,4,5-Tetrahydrodipicolinate => CoA + N-Succinyl-2-L-amino-6-oxoheptanedioate | cytosol | 2.3.1.117 | WP_038500301.1 | -
Succinyldiaminopimelate transaminase | 2-Oxoglutarate + N-Succinyl-LL-2,6-diaminoheptanedioate <=> L-Glutamate + N-Succinyl-2-L-amino-6-oxoheptanedioate | cytosol | 2.6.1.17 | WP_038497952.1 | -
Homoserine kinase | ATP + L-Homoserine => ADP + H+ + O-Phospho-L-homoserine | cytosol | 2.7.1.39 | WP_038501806.1 | -
Threonine synthase | H2O + O-Phospho-L-homoserine => Phosphate + L-Threonine | cytosol | 4.2.3.1 | WP_038501602.1 | -
Succinyl-diaminopimelate desuccinylase | H2O + N-Succinyl-LL-2,6-diaminoheptanedioate => LL-2,6-Diaminoheptanedioate + Succinate | cytosol | 3.5.1.18 | WP_038500304.1 | -
Diaminopimelate epimerase | LL-2,6-Diaminoheptanedioate <=> Meso-2,6-Diaminoheptanedioate | cytosol | 5.1.1.7 | WP_038499752.1 | -
Diaminopimelate decarboxylase | Meso-2,6-Diaminoheptanedioate + H+ => CO2 + L-Lysine | cytosol | 4.1.1.20 | WP_038498174.1 | -
Lysine decarboxylase | H+ + L-Lysine => 1,5-Diaminopentane + CO2 | cytosol | 4.1.1.18 | WP_038499081.1 | -